Pathway: beta-Lactam resistance - Mycolicibacterium arabiense
KEGG pathway marz01501
Organism: Mycolicibacterium arabiense (Prokaryotes > Bacteria > Actinomycetota > Mycolicibacterium)
Genes are placed on KEGG's reference pathway by orthology. The organism may not use every step.
Class: Human Diseases > Drug resistance: antimicrobial

Interactions and regulation (reference wiring, genes placed by orthology)
- Key: -> activation, -| inhibition, => induced expression, =| repressed expression, --- binding, -+- dissociation, ..> indirect effect, -/- lost interaction, ... state change.
- MARA_35490 [nagZ] -| MARA_09880 [blaI] (indirect effect)
- MARA_09880 [blaI] =| MARA_17200 [penP]
- MARA_17200 [penP] -| beta-Lactam antibiotics
- beta-Lactam antibiotics -| pbpB
- beta-Lactam antibiotics -> MARA_09890 [blaR1]
- MARA_09890 [blaR1] -| MARA_09880 [blaI]

Genes
- MARA_35490: glycosyl hydrolase [K01207; EC 3.2.1.52]
- MARA_09890: integral membrane protein [K02172]
- MARA_09880: transcriptional regulator [K02171]
- MARA_17200: beta-lactamase [K17836; EC 3.5.2.6]
- pbpB (MARA_05340): penicillin-binding protein PbpB [K03587; EC 3.4.16.4]

Modules complete in this genome
- beta-Lactam resistance, Bla system (M00627)
